Organism: Danio rerio

Inferred computationally, by protein orthology, from the curated human pathway; names of forms and residue numbers follow that pathway's proteins.

Steps (the source gives no order):

Step 1: GAT1-3 mediate Na+/Cl- dependent GABA transport
Cl- [extracellular region] + 2 Na+ [extracellular region] + GABA [extracellular region] => 2 Na+ [cytosol] + GABA [cytosol] + Cl- [cytosol]
Enzyme or catalyst: SLC6A GABA transporters [plasma membrane], gamma-aminobutyric acid:sodium:chloride symporter activity
Where:
  GABA = gamma-aminobutyric acid zwitterion
  SLC6A GABA transporters = any of SLC6A1 (slc6a1a), Homologues of SLC6A13
  Homologues of SLC6A13 = any of SLC6A13 (slc6a11a), SLC6A13 (slc6a22.2), SLC6A13 (si:ch211-132b12.6), SLC6A13 (zgc:158427), SLC6A13 (si:ch211-132b12.3), SLC6A13 (si:ch211-132b12.2), SLC6A13 (si:ch211-132b12.1), SLC6A13 (slc6a22.1)
References, PMID: 2387399, 17502375, 7874447, 10973981
Leads on, in another pathway, to: Vesicular inhibitory amino acid transport; Loading of GABA into clathrin sculpted GABA transport vesicle lumen

Step 2: SLC6A12 (BGT-1)-mediated uptake of GABA and betaine
ligands of SLC6A12 (BGT-1) [extracellular region] + 2 Cl- [extracellular region] + 3 Na+ [extracellular region] => ligands of SLC6A12 (BGT-1) [cytosol] + 3 Na+ [cytosol] + 2 Cl- [cytosol]
Enzyme or catalyst: Homologues of SLC6A12 [plasma membrane], amino acid transmembrane transporter activity
Where:
  ligands of SLC6A12 (BGT-1) = any of GABA, b-Ala, BET, DAB
  b-Ala = beta-alanine zwitterion
  BET = glycine betaine
  DAB = L-2,4-diaminobutyric acid
  Homologues of SLC6A12 = any of SLC6A12 (slc6a11a), SLC6A12 (slc6a22.2), SLC6A12 (si:ch211-132b12.6), SLC6A12 (zgc:158427), SLC6A12 (si:ch211-132b12.3), SLC6A12 (si:ch211-132b12.2), SLC6A12 (si:ch211-132b12.1), SLC6A12 (slc6a22.1)
References, PMID: 10358010, 7589472
Leads on, in another pathway, to: Loading of GABA into clathrin sculpted GABA transport vesicle lumen

Participating genes (9): si:ch211-132b12.1, si:ch211-132b12.2, si:ch211-132b12.3, si:ch211-132b12.6, slc6a11a, slc6a1a, slc6a22.1, slc6a22.2, zgc:158427

These steps make up the pathway: Reuptake of GABA
Reactome R-DRE-888593; GO: gamma-aminobutyric acid reuptake (GO:0051936)

Part of: GABA synthesis, release, reuptake and degradation

References, PMID: 19924586